Organism: Blastococcus xanthinilyticus. Proteins placed by automatic annotation (unreviewed entries).

Sub-pathway: D-fructose 6-phosphate from N-acetylneuraminate
Step 5 of 5: glucosamine-6-phosphate deaminase (EC 3.5.99.6). Genes: nagB (BD833_11616, A0A5S5CPT0)
  alpha-D-glucosamine 6-phosphate + H2O = beta-D-fructose 6-phosphate + NH4(+) [RHEA:12172]

Pathway: N-acetylneuraminate degradation (amino-sugar metabolism) in Blastococcus xanthinilyticus.
